A KEGG organism pathway
Organism: Pseudooceanicola antarcticus S2H3
Derived from the reference map by orthology, which does not show that the pathway is active here.
Only part of this genome's gene assignments is listed here.

Reactions:
* L-Glutamate <=> Ammonia + 2-Oxoglutarate. L-Glutamate + NADP+ + H2O <=> 2-Oxoglutarate + Ammonia + NADPH + H+ (R00248, EC 1.4.1.13). Catalysed by glutamate synthase (NADPH) large chain: gltB (PspS2H3_35420).
* L-Glutamine + 2-Oxoglutarate => L-Glutamate. 2 L-Glutamate + NADP+ <=> L-Glutamine + 2-Oxoglutarate + NADPH + H+ (R00114, EC 1.4.1.13). Catalysed by glutamate synthase (NADPH) large chain: gltB.
* (S)-1-Pyrroline-5-carboxylate <=> L-Glutamate. (S)-1-Pyrroline-5-carboxylate + NAD+ + 2 H2O <=> L-Glutamate + NADH + H+ (R00707, EC 1.2.1.88). Catalysed by RHH-type transcriptional regulator, proline utilization regulon repressor / proline dehydrogenase / delta 1-pyrroline-5-carboxylate dehydrogenase: putA (PspS2H3_36630).
* (S)-1-Pyrroline-5-carboxylate <=> L-Glutamate. (S)-1-Pyrroline-5-carboxylate + NADP+ + 2 H2O <=> L-Glutamate + NADPH + H+ (R00708, EC 1.2.1.88). Catalysed by RHH-type transcriptional regulator, proline utilization regulon repressor / proline dehydrogenase / delta 1-pyrroline-5-carboxylate dehydrogenase: putA.

Name of this pathway: Alanine, aspartate and glutamate metabolism - Pseudooceanicola antarcticus S2H3
KEGG pathway panf00250
Class: Metabolism > Amino acid metabolism
